Pentose phosphate pathway in Leptothrix cholodnii SP 6
Subsystem of EMBL GEMs Leptothrix cholodnii SP 6, a genome-scale metabolic model of Leptothrix cholodnii SP 6. It holds 11 reactions and 11 genes.
The model file names no subsystems; reactions are grouped by the subsystem or pathway that their identifiers have in BiGG, VMH, KEGG or MetaCyc, so a group may be only a fragment of its pathway.

1. 6-phosphogluconate dehydratase (EDD), EC 4.2.1.12
   6-Phospho-D-gluconate => 2-Dehydro-3-deoxy-D-gluconate 6-phosphate + H2O  (cytosol)
   Genes: WP_012347938.1

2. 2-dehydro-3-deoxy-phosphogluconate aldolase (EDA), EC 4.1.2.55
   2-Dehydro-3-deoxy-D-gluconate 6-phosphate => Glyceraldehyde 3-phosphate + Pyruvate  (cytosol)
   Genes: WP_012347937.1

3. Transaldolase (TALA), EC 2.2.1.2
   Glyceraldehyde 3-phosphate + Sedoheptulose 7-phosphate <=> D-Erythrose 4-phosphate + D-Fructose 6-phosphate  (cytosol)
   Genes: WP_012345969.1 or WP_012348391.1

4. Sedoheptulose 1,7-bisphosphate D-glyceraldehyde-3-phosphate-lyase (FBA3), EC 4.1.2.13
   Sedoheptulose 1,7-bisphosphate <=> Dihydroxyacetone phosphate + D-Erythrose 4-phosphate  (cytosol)
   Genes: WP_012345398.1

5. Transketolase (TKT2), EC 2.2.1.1
   D-Erythrose 4-phosphate + D-Xylulose 5-phosphate <=> D-Fructose 6-phosphate + Glyceraldehyde 3-phosphate  (cytosol)
   Genes: WP_012345257.1

6. Transketolase (TKT1), EC 2.2.1.1
   Alpha-D-Ribose 5-phosphate + D-Xylulose 5-phosphate <=> Glyceraldehyde 3-phosphate + Sedoheptulose 7-phosphate  (cytosol)
   Genes: WP_012345257.1

7. Glucose 6-phosphate dehydrogenase (G6PDH2r), EC 1.1.1.49
   D-Glucose 6-phosphate + NADP+ <=> 6-phospho-D-glucono-1,5-lactone + H+ + NADPH  (cytosol)
   Genes: WP_012348392.1

8. Glucose 6 phosphate isomerase (G6PI), EC 5.3.1.9
   D-Glucose 6-phosphate <=> Beta D glucose 6 phosphate  (cytosol)
   Genes: WP_012348390.1

9. Beta-D-Glucose-6-phosphate NADP+ 1-oxoreductase (G6PBDH), EC 1.1.1.49
   NADP+ + Beta D glucose 6 phosphate => 6-phospho-D-glucono-1,5-lactone + H+ + NADPH  (cytosol)
   Genes: WP_012348392.1

10. Ribose-5-phosphate isomerase (RPI), EC 5.3.1.6
   Alpha-D-Ribose 5-phosphate <=> D-Ribulose 5-phosphate  (cytosol)
   Genes: WP_012345447.1 or WP_012346087.1

11. Ribulose 5-phosphate 3-epimerase (RPE), EC 5.1.3.1
   D-Ribulose 5-phosphate <=> D-Xylulose 5-phosphate  (cytosol)
   Genes: WP_012348899.1